Organism: Chlamydomonas reinhardtii
Source: MapMan bin assignment (MapMan 3, JGI v5.5)

Genes assigned to this bin (1):
- CHLRE_17g696400v5 (uncharacterized protein)

MapMan bin: protein > degradation;protein > synthesis > ribosomal protein > prokaryotic > unknown organellar > 50S subunit > L7/L12
Parent bin: protein > degradation;protein > synthesis > ribosomal protein > prokaryotic > unknown organellar > 50S subunit
